Organism: Drosophila melanogaster

Ligands in cell-cell communication lists:
1. kuz: listed by FlyPhoneDB2; other; moderate rank; prediction

Receptor: Tsp26A